Organism: Massilia aurea. Proteins placed by automatic annotation (unreviewed entries).

Member: anhydro-N-acetylmuramic acid kinase (EC 2.7.1.170). Genes: anmK (NM04_13280, A0A422QJS5), anmK (HD842_004115, A0A7W9X3Q5)
  1,6-anhydro-N-acetyl-beta-muramate + ATP + H2O = N-acetyl-D-muramate 6-phosphate + ADP + H(+) [RHEA:24952]
Member: N-acetylmuramic acid 6-phosphate etherase (EC 4.2.1.126). Genes: murQ (NM04_09465, A0A422QLY6), murQ (HD842_002610, A0A7W9X0X9)
  N-acetyl-D-muramate 6-phosphate + H2O = N-acetyl-D-glucosamine 6-phosphate + (R)-lactate [RHEA:26410]
Member: UDP-N-acetylmuramate L-alanyl-gamma-D-glutamyl-meso-2,6-diaminoheptanedioate ligase (EC 6.3.2.45). Genes: mpl (NM04_24740, A0A422QDQ5), mpl (HD842_003816, A0A7W9X3K3)
  UDP-N-acetyl-alpha-D-muramate + L-alanyl-gamma-D-glutamyl-meso-2,6-diaminopimelate + ATP = UDP-N-acetyl-alpha-D-muramoyl-L-alanyl-gamma-D-glutamyl-meso-2,6-diaminopimelate + ADP + phosphate + H(+) [RHEA:29563]

Pathway: peptidoglycan recycling (cell wall biogenesis) in Massilia aurea.
